Organism: Spirodela polyrhiza
Source: MapMan bin assignment (MapMan store resource 545)

Genes assigned to this bin (1):
- spipo13g0007600

MapMan bin: Vesicle trafficking > multi-pathway trafficking regulation > target membrane fusion > SNARE membrane fusion complexes > R-type SNARE longin components > YKT6-group component
Identifier: 22.5.3.1.5.2
Parent bin: Vesicle trafficking > multi-pathway trafficking regulation > target membrane fusion > SNARE membrane fusion complexes > R-type SNARE longin components
